Vitamin B6 metabolism in Lachnospiraceae nov ERR2230113
Subsystem of AGORA2 Lachnospiraceae nov ERR2230113, a genome-scale metabolic model of Lachnospiraceae nov ERR2230113, version 2.01. It holds 11 reactions and 10 genes.
Reactions are grouped by the subsystem they have in other AGORA2 strains.

- D-Erythrose 4-phosphate + H2O + NAD+ <-> 4-Phospho-D-erythronate + 2 H+ + NADH in the cytoplasm. Erythrose 4-phosphate dehydrogenase (EC 1.2.1.72), encoded by ERR2230113.contigs.RAST.CDS.1421. MetaNetX MNXR1822.
- Glyceraldehyde 3-phosphate + L-glutamine + D-ribulose 5-phosphate(2-) -> L-glutamate + 3 H2O + H+ + phosphate + Pyridoxal 5-phosphate in the cytoplasm. Pyridoxine biosynthesis glutamine amidotransferase (EC 2.4.2.-), no gene assigned. MetaNetX MNXR79873.
- L-glutamate + 2-Oxo-3-hydroxy-4-phosphobutanoate <-> 2-Oxoglutarate + O-Phospho-4-hydroxy-L-threonine in the cytoplasm. O-Phospho-4-hydroxy-L-threonine:2-oxoglutarate aminotransferase (EC 2.6.1.52), encoded by ERR2230113.contigs.RAST.CDS.5498. MetaNetX MNXR32039.
- H2O + O-Phospho-4-hydroxy-L-threonine -> 4-Hydroxy-L-threonine + phosphate in the cytoplasm. 4-Hydroxy-L-threonine synthase (EC 4.2.3.1), encoded by ERR2230113.contigs.RAST.CDS.5112. MetaNetX MNXR239.
- NAD+ + O-Phospho-4-hydroxy-L-threonine <-> 2-Amino-3-oxo-4-phosphonooxybutyrate + H+ + NADH in the cytoplasm. NAD-dependent threonine 4-phosphate dehydrogenase (EC 1.1.1.262), encoded by ERR2230113.contigs.RAST.CDS.5706 or ERR2230113.contigs.RAST.CDS.5002 or ERR2230113.contigs.RAST.CDS.2200 or ERR2230113.contigs.RAST.CDS.1014 or ERR2230113.contigs.RAST.CDS.284. MetaNetX MNXR85368.
- ATP + Pyridoxamine -> ADP + H+ + Pyridoxamine 5-phosphate in the cytoplasm. Pyridoxamine Kinase (EC 2.7.1.35), encoded by ERR2230113.contigs.RAST.CDS.3078. Rhea 25107; KEGG R02493; MetaNetX MNXR103357.
- H2O + O2 + Pyridoxamine 5-phosphate -> Hydrogen peroxide + Ammonium + Pyridoxal 5-phosphate in the cytoplasm. Pyridoxamine 5-Phosphate Oxidase (EC 1.4.3.5), encoded by ERR2230113.contigs.RAST.CDS.5177. MetaNetX MNXR84084.
- ATP + Pyridoxal -> ADP + H+ + Pyridoxal 5-phosphate in the cytoplasm. Pyridoxal Kinase (EC 2.7.1.35), encoded by ERR2230113.contigs.RAST.CDS.3078. Rhea 10227; KEGG R00174; MetaNetX MNXR103361.
- ATP + Pyridoxine -> ADP + H+ + Pyridoxine 5-phosphate in the cytoplasm. Pyridoxine Kinase (EC 2.7.1.35), encoded by ERR2230113.contigs.RAST.CDS.3078. Rhea 25111; KEGG R01909; MetaNetX MNXR103362.
- O2 + Pyridoxine 5-phosphate -> Hydrogen peroxide + Pyridoxal 5-phosphate in the cytoplasm. Pyridoxine 5-Phosphate Oxidase (EC 1.4.3.5), encoded by ERR2230113.contigs.RAST.CDS.5177. MetaNetX MNXR4138.
- NAD+ + Pyridoxine 5-phosphate -> H+ + NADH + Pyridoxal 5-phosphate in the cytoplasm. pyridoxine 5-phosphate oxidase (anaerboic (EC 1.4.3.5), no gene assigned.

Genes: ERR2230113.contigs.RAST.CDS.5112, ERR2230113.contigs.RAST.CDS.1421, ERR2230113.contigs.RAST.CDS.5498, ERR2230113.contigs.RAST.CDS.5177, ERR2230113.contigs.RAST.CDS.5706, ERR2230113.contigs.RAST.CDS.5002, ERR2230113.contigs.RAST.CDS.2200, ERR2230113.contigs.RAST.CDS.1014, ERR2230113.contigs.RAST.CDS.284, ERR2230113.contigs.RAST.CDS.3078